Organism: Soboliphyme baturini. Proteins placed by automatic annotation (unreviewed entries).

Other members. Genes: SBAD_LOCUS5955 (A0A183IQQ8)

Pathway: GMP biosynthesis (purine metabolism) in Soboliphyme baturini.
